Organism: Cardamine hirsuta
Source: MapMan bin assignment (PLAZA 5.0)

Regulatory protein (3):
CARHR031990, CARHR227210, CARHR228320

Regulatory factor (3):
CARHR017790, CARHR038950, CARHR038960

Regulatory protein (1):
CARHR029030

Regulatory protein (1):
CARHR027880

LSD-interacting regulatory protein (1):
CARHR200280

Suppressor (3):
CARHR224300, CARHR174270, CARHR224290

Vacuole-mediated (18):
CARHR072960, CARHR095810, CARHR095820, CARHR000150, CARHR016890, CARHR021280, CARHR073000, CARHR072980, CARHR240950, CARHR072990, CARHR258190, CARHR209060, CARHR095800, CARHR072970, CARHR232500, CARHR049130, CARHR243670, CARHR286470

Suppressor (3):
CARHR008780, CARHR205850, CARHR275660

BON-interacting co-suppressor (3):
CARHR171500, CARHR248700, CARHR141040

Suppressor protein kinase (1):
CARHR140050

Regulatory factor (1):
CARHR029600

CPR5-CKI signalling pathway (3):
CARHR293840, CARHR208800, CARHR085040

MapMan bin: Multi-process regulation > Programmed Cell Death (PCD) system
Identifier: 27.2
Parent bin: Multi-process regulation
Child terms with annotated genes: Multi-process regulation > Programmed Cell Death (PCD) system > PCD regulatory protein (LSD/LOL) (3); Multi-process regulation > Programmed Cell Death (PCD) system > PCD regulatory factor (ILP) (3); Multi-process regulation > Programmed Cell Death (PCD) system > PCD regulatory protein (CAD1) (1); Multi-process regulation > Programmed Cell Death (PCD) system > PCD regulatory protein (NSL1) (1); Multi-process regulation > Programmed Cell Death (PCD) system > LSD-interacting PCD regulatory protein (GILP) (1); Multi-process regulation > Programmed Cell Death (PCD) system > PCD suppressor (BI-1) (3); Multi-process regulation > Programmed Cell Death (PCD) system > vacuole-mediated cell death (18); Multi-process regulation > Programmed Cell Death (PCD) system > PCD suppressor (BON) (3); Multi-process regulation > Programmed Cell Death (PCD) system > BON-interacting PCD co-suppressor (BAP) (3); Multi-process regulation > Programmed Cell Death (PCD) system > PCD suppressor protein kinase (ADI3) (1); Multi-process regulation > Programmed Cell Death (PCD) system > PCD regulatory factor (PDCD5) (1); Multi-process regulation > Programmed Cell Death (PCD) system > CPR5-CKI signalling pathway (3)
